Organism: Anaerobacillus alkaliphilus. Proteins placed by automatic annotation (unreviewed entries).

Sub-pathway: D-glyceraldehyde 3-phosphate and acetaldehyde from 2-deoxy-alpha-D-ribose 1-phosphate
Step 2 of 2: deoxyribose-phosphate aldolase (EC 4.1.2.4). Genes: deoC (DS745_14280, A0A4Q0VRJ4), deoC (DS745_07175, A0A4Q0VVM8)
  2-deoxy-D-ribose 5-phosphate = D-glyceraldehyde 3-phosphate + acetaldehyde [RHEA:12821]

Pathway: 2-deoxy-D-ribose 1-phosphate degradation (carbohydrate degradation) in Anaerobacillus alkaliphilus.
